Organism: Paenarthrobacter nitroguajacolicus. Proteins placed by automatic annotation (unreviewed entries).

Sub-pathway: L-seryl-tRNA(Sec) from L-serine and tRNA(Sec)
Step 1 of 1: serine--tRNA ligase (EC 6.1.1.11). Genes: serS (FQP90_21815, A0A558GN14)
  tRNA(Sec) + L-serine + ATP = L-seryl-tRNA(Sec) + AMP + diphosphate + H(+) [RHEA:42580]
  tRNA(Ser) + L-serine + ATP = L-seryl-tRNA(Ser) + AMP + diphosphate + H(+) [RHEA:12292]

Pathway: selenocysteinyl-tRNA(Sec) biosynthesis (aminoacyl-trna biosynthesis) in Paenarthrobacter nitroguajacolicus.
